One subsystem of AGORA2 Citrobacter youngae ATCC 29220, a genome-scale metabolic model of Citrobacter youngae ATCC 29220, version 2.01: 12 reactions and 10 genes.

- 3-methyl-2-oxobutanoate + H2O + 5,10-Methylenetetrahydrofolate -> 2-Dehydropantoate + 5,6,7,8-Tetrahydrofolate in the cytosol. 3-methyl-2-oxobutanoate hydroxymethyltransferase (EC 2.1.2.11), encoded by 500640.5.942.peg.
- 2-Dehydropantoate + H+ + NADPH -> NADP+ + (R)-Pantoate in the cytosol. 2-dehydropantoate 2-reductase (EC 1.1.1.169), encoded by 500640.5.2956.peg.
- beta-alanine + ATP + (R)-Pantoate -> AMP + H+ + (R)-Pantothenate + Diphosphate in the cytosol. pantothenate synthase (EC 6.3.2.1), encoded by 500640.5.941.peg.
- ATP + (R)-Pantothenate -> D-4-Phosphopantothenate + ADP + H+ in the cytosol. Pantothenate Kinase (EC 2.7.1.33), encoded by 500640.5.3517_7.peg.
- D-4-Phosphopantothenate + ATP + L-cysteine -> N-((R)-4-Phosphopantothenoyl)-L-cysteine + AMP + H+ + Diphosphate in the cytosol. Phosphopantothenate-Cysteine Ligase (EC 6.3.2.-, 6.3.2.5), encoded by 500640.5.peg.160.
- N-((R)-4-Phosphopantothenoyl)-L-cysteine + H+ -> CO2 + Pantetheine 4-phosphate in the cytosol. Phosphopantothenoylcysteine Decarboxylase (EC 4.1.1.36), encoded by 500640.5.160.peg.
- ATP + H+ + Pantetheine 4-phosphate -> Dephospho-CoA + Diphosphate in the cytosol. Phosphopantetheine Adenylyltransferase (Ec 2.7.7.3), encoded by 500640.5.165_15.peg.
- ATP + Dephospho-CoA -> ADP + CoA + H+ in the cytosol. Dephospho Coenzyme A Kinase (EC 2.7.1.24), encoded by 500640.5.903_12.peg.
- ATP + pantetheine <-> ADP + H+ + Pantetheine 4-phosphate in the cytosol. ATP:Pantothenate 4-Phosphotransferase (EC 2.7.1.33), encoded by 500640.5.3517_7.peg.
- D-4-Phosphopantothenate + CTP + L-cysteine -> N-((R)-4-Phosphopantothenoyl)-L-cysteine + CMP + H+ + Diphosphate in the cytosol. (R)-4-Phosphopantothenate:L-Cysteine Ligase Ec:6.3.2.5, encoded by 500640.5.160.peg.
- apoprotein + CoA -> acyl carrier protein + H+ + adenosine 3,5-bismonophosphate(4-) in the cytosol. acyl-carrier protein synthase (EC 2.7.8.7), encoded by 500640.5.peg.2827.
- acyl carrier protein + H2O -> apoprotein + H+ + Pantetheine 4-phosphate in the cytosol. [acyl-carrier-protein] phosphodiesterase (EC 3.1.4.14), encoded by 500640.5.peg.2934.

Genes: 500640.5.peg.2827, 500640.5.peg.2934, 500640.5.903_12.peg, 500640.5.2956.peg, 500640.5.942.peg, 500640.5.941.peg, 500640.5.3517_7.peg, 500640.5.160.peg, 500640.5.peg.160, 500640.5.165_15.peg

Subsystem: CoA synthesis